Pathway: beta-Alanine metabolism - Acinetobacter seifertii
KEGG pathway asei00410
Organism: Acinetobacter seifertii (Prokaryotes > Bacteria > other Gammaproteobacteria > Acinetobacter)
The steps and any description are KEGG's general ones. This genome's genes are matched to them by orthology.
Class: Metabolism > Metabolism of other amino acids

[Reactions]
* Propanoyl-CoA <=> Propenoyl-CoA. Electron-transferring flavoprotein + Propanoyl-CoA <=> Reduced electron-transferring flavoprotein + Propenoyl-CoA (R04432, EC 1.3.8.1). Catalysed by butyryl-CoA dehydrogenase: I8T81_18170.
* Propenoyl-CoA <=> 3-Hydroxypropionyl-CoA. 3-Hydroxypropionyl-CoA <=> Propenoyl-CoA + H2O (R03045, EC 4.2.1.17). Catalysed by enoyl-CoA hydratase: I8T81_11765, I8T81_12050, I8T81_18165; 3-hydroxyacyl-CoA dehydrogenase / enoyl-CoA hydratase / 3-hydroxybutyryl-CoA epimerase: I8T81_03235; 3-hydroxyacyl-CoA dehydrogenase / enoyl-CoA hydratase / 3-hydroxybutyryl-CoA epimerase / enoyl-CoA isomerase: fadB (I8T81_17215).
* 3-Oxopropanoate => Acetyl-CoA. 3-Oxopropanoate + CoA + NAD+ <=> Acetyl-CoA + CO2 + NADH + H+ (R00705, EC 1.2.1.18, 1.2.1.27). Catalysed by malonate-semialdehyde dehydrogenase (acetylating) / methylmalonate-semialdehyde dehydrogenase: I8T81_06415, I8T81_08485, I8T81_18185.
* 3-Oxopropanoate => Acetyl-CoA. 3-Oxopropanoate + CoA + NADP+ <=> Acetyl-CoA + CO2 + NADPH + H+ (R00706, EC 1.2.1.18). Catalysed by malonate-semialdehyde dehydrogenase (acetylating) / methylmalonate-semialdehyde dehydrogenase: I8T81_06415, I8T81_08485, I8T81_18185.
* 3-Oxopropanoate <=> beta-Alanine. L-Alanine + 3-Oxopropanoate <=> Pyruvate + beta-Alanine (R00907, EC 2.6.1.18). Catalysed by beta-alanine--pyruvate transaminase: I8T81_06410.
* beta-Alanine <=> 3-Oxopropanoate. beta-Alanine + 2-Oxoglutarate <=> 3-Oxopropanoate + L-Glutamate (R00908, EC 2.6.1.19, 2.6.1.55). Catalysed by 4-aminobutyrate aminotransferase: gabT (I8T81_01165); 4-aminobutyrate aminotransferase / (S)-3-amino-2-methylpropionate transaminase / 5-aminovalerate transaminase: I8T81_12445; taurine---2-oxoglutarate transaminase: I8T81_08490.
* beta-Alanine => Pantothenate. ATP + (R)-Pantoate + beta-Alanine <=> AMP + Diphosphate + Pantothenate (R02473, EC 6.3.2.1). Catalysed by pantoate--beta-alanine ligase: I8T81_15910.
* L-Aspartate => beta-Alanine. L-Aspartate <=> beta-Alanine + CO2 (R00489, EC 4.1.1.11). Catalysed by aspartate 1-decarboxylase: I8T81_14890.
* 3-Ureidopropionate <=> beta-Alanine. 3-Ureidopropionate + H2O <=> beta-Alanine + CO2 + Ammonia (R00905, EC 3.5.1.6). Catalysed by beta-ureidopropionase / N-carbamoyl-L-amino-acid hydrolase: I8T81_08635.
* 1,3-Diaminopropane => 3-Aminopropanal. 1,3-Diaminopropane + Oxygen + H2O <=> 3-Aminopropanal + Ammonia + Hydrogen peroxide (R03139, EC 1.4.3.21). Catalysed by primary-amine oxidase: tynA (I8T81_08740).
